A KEGG organism pathway
Organism: Mycolicibacterium phlei (Prokaryotes > Bacteria > Actinomycetota > Mycolicibacterium)
Derived from the reference map by orthology, which does not show that the pathway is active here.
Only part of this genome's gene assignments is listed here.

Interactions and regulation (reference wiring, genes placed by orthology)
* Key: -> activation, -| inhibition, => induced expression, =| repressed expression, --- binding, -+- dissociation, ..> indirect effect, -/- lost interaction, ... state change.
* D-Ribose -> rbsB_1

Genes
* rbsB_1 (MPHLCCUG_02599): ribose transport system substrate-binding protein [K10439]

This pathway is Bacterial chemotaxis - Mycolicibacterium phlei.
KEGG pathway mphl02030
Class: Cellular Processes > Cell motility
